Ubiquinone biosynthesis in Frankliniella occidentalis

Class: Cofactor biosynthesis. Proteins placed by automatic annotation (unreviewed entries).

Member: 3-demethylubiquinol 3-O-methyltransferase (EC 2.1.1.64); polyprenyldihydroxybenzoate methyltransferase (EC 2.1.1.114). Genes: LOC113213344 (A0A6J1T3J9)
  a 3-demethylubiquinol + S-adenosyl-L-methionine = a ubiquinol + S-adenosyl-L-homocysteine + H(+) [RHEA:44380]
  a 3-demethylubiquinone + S-adenosyl-L-methionine = a ubiquinone + S-adenosyl-L-homocysteine [RHEA:81215]
  a 3,4-dihydroxy-5-(all-trans-polyprenyl)benzoate + S-adenosyl-L-methionine = a 4-hydroxy-3-methoxy-5-(all-trans-polyprenyl)benzoate + S-adenosyl-L-homocysteine + H(+) [RHEA:44452]
Member: 4-hydroxybenzoate polyprenyltransferase (EC 2.5.1.39). Genes: LOC113203500 (A0A6J1RYI9)
  an all-trans-polyprenyl diphosphate + 4-hydroxybenzoate = a 4-hydroxy-3-(all-trans-polyprenyl)benzoate + diphosphate [RHEA:44504]
  all-trans-decaprenyl diphosphate + 4-hydroxybenzoate = 4-hydroxy-3-(all-trans-decaprenyl)benzoate + diphosphate [RHEA:44564]
  all-trans-nonaprenyl diphosphate + 4-hydroxybenzoate = 4-hydroxy-3-(all-trans-nonaprenyl)benzoate + diphosphate [RHEA:17709]
Member: 3-demethoxyubiquinol 3-hydroxylase (EC 1.14.99.60). Genes: LOC113202226 (A0A6J1RSZ8)
  a 5-methoxy-2-methyl-3-(all-trans-polyprenyl)benzene-1,4-diol + AH2 + O2 = a 3-demethylubiquinol + A + H2O [RHEA:50908]
Member: 4-hydroxy-3-methoxy-5-polyprenylbenzoate decarboxylase (EC 4.1.1.130). Genes: LOC113203420 (A0A6J1S3Y0)
  a 4-hydroxy-3-methoxy-5-(all-trans-polyprenyl)benzoate + H(+) = a 2-methoxy-6-(all-trans-polyprenyl)phenol + CO2 [RHEA:81179]
Member: 4-hydroxy-3-polyprenylbenzoate 5-hydroxylase (EC 1.14.15.45); 2-methoxy-6-polyprenylphenol 4-hydroxylase (EC 1.14.15.46). Genes: LOC113207620 (A0A6J1SGA0)
  a 4-hydroxy-3-(all-trans-polyprenyl)benzoate + 2 reduced [2Fe-2S]-[ferredoxin] + O2 + 2 H(+) = a 3,4-dihydroxy-5-(all-trans-polyprenyl)benzoate + 2 oxidized [2Fe-2S]-[ferredoxin] + H2O [RHEA:81195]
  a 2-methoxy-6-(all-trans-polyprenyl)phenol + 2 reduced [2Fe-2S]-[ferredoxin] + O2 + 2 H(+) = a 2-methoxy-6-(all-trans-polyprenyl)benzene-1,4-diol + 2 oxidized [2Fe-2S]-[ferredoxin] + H2O [RHEA:81183]
Other members. Genes: LOC113207524 (A0A6J1SGU2)
